Phospholipid metabolism in Companilactobacillus zhachilii

Class: Lipid metabolism. Proteins placed by automatic annotation (unreviewed entries).

Member: acyl phosphate:glycerol-3-phosphate acyltransferase (EC 2.3.1.275). Genes: plsY (D1B17_05845, A0A386PSU1)
  an acyl phosphate + sn-glycerol 3-phosphate = a 1-acyl-sn-glycero-3-phosphate + phosphate [RHEA:34075]
Member: phosphate acyltransferase (EC 2.3.1.274). Genes: plsX (D1B17_07570, A0A386PRF2)
  a fatty acyl-[ACP] + phosphate = an acyl phosphate + holo-[ACP] [RHEA:42292]
